# Biosynthesis of siderophore group nonribosomal peptides - Halobacterium noricense
KEGG pathway hno01053
Organism: Halobacterium noricense (Prokaryotes > Archaea > Methanobacteriota > Halobacterium)
Genes are placed on KEGG's reference pathway by orthology. The organism may not use every step.
Class: Metabolism > Metabolism of terpenoids and polyketides

[Reactions]
- Chorismate <=> Isochorismate (R01717, EC 5.4.4.2). Catalysed by menaquinone-specific isochorismate synthase: LT974_07150.
- 2,3-Dihydroxybenzoate => Enterochelin. 6 ATP + 3 2,3-Dihydroxybenzoate + 3 L-Serine <=> Enterochelin + 6 AMP + 6 Diphosphate (R07644, EC 6.3.2.14). Catalysed by 2,3-dihydroxybenzoate---[aryl-carrier protein] ligase: LT974_08365.
